# Cthrc1
Organism: Rattus norvegicus (translated from human by orthology)
Identifier: Q8CG08
Protein name: Collagen triple helix repeat-containing protein 1

Regulation collected from pathway and interaction resources:
1. A6I6F2 acts on Cthrc1 [Cellinker; PMID 18606138]
2. Wnt3a acts on Cthrc1 [Cellinker; PMID 18606138]
3. Wnt5a acts on Cthrc1 [Cellinker; PMID 18606138]
4. A0A0G2JSI8 regulates transcription of Cthrc1 [HTRIdb; PMID 20610535]